MapMan bin: Protein translocation > chloroplast > outer envelope TOC translocation system > receptor GTPase (Toc90/120/132/159)
Species: Hordeum vulgare
Database: MapMan bin assignment (PLAZA 5.0)
Identifier: 23.1.2.2
Parent bin: Protein translocation > chloroplast > outer envelope TOC translocation system

Genes assigned to this bin (4):
Horvu_MOREX_1H01G142200, Horvu_MOREX_1H01G338600, Horvu_MOREX_5H01G184700, Horvu_MOREX_5H01G699700
